Organism: Aneurinibacillus soli. Proteins placed by automatic annotation (unreviewed entries).

Sub-pathway: heme O from protoheme
Step 1 of 1: heme o synthase (EC 2.5.1.141). Genes: ctaB2_1 (CB4_00115, A0A0U4WAY9), ctaB2_2 (CB4_00819, A0A0U5AS90)
  heme b + (2E,6E)-farnesyl diphosphate + H2O = Fe(II)-heme o + diphosphate [RHEA:28070]

Pathway: heme O biosynthesis (porphyrin-containing compound metabolism) in Aneurinibacillus soli.
